Organism: Rattus norvegicus (translated from human by orthology)

Regulation collected from pathway and interaction resources:
- A6JSX9 inhibits [this gene product] [Guide2Pharma, ICELLNET, connectomeDB2020; PMID 20959797, 24332029, 20081871]
- A6JSX7 activates [this gene product] [CellTalkDB, Guide2Pharma, UniProt, connectomeDB2020; PMID 11466363, 30452921]
- A6JSY2 acts on [this gene product] [CellTalkDB, ICELLNET, UniProt; PMID 22315422, 31387327]
- Il18 acts on [this gene product] [CellTalkDB, Cellinker, EMBRACE, Fantom5, HPRD, Ramilowski2015, iTALK; PMID 9325300]
- Il1rn acts on [this gene product] [CellTalkDB, EMBRACE, Fantom5, STRING, iTALK; PMID 22047735]
- Il36b activates [this gene product] [CellTalkDB, Guide2Pharma, UniProt; PMID 21965679]
- A0A0G2JSI8 regulates transcription of [this gene product] [HTRIdb; PMID 20610535]
- Foxp3 regulates transcription of [this gene product] [HTRIdb; PMID 20554955]

Target: A6INN3
Identifier: A6INN3